Gut microbiome atlas model msp_0553: Ascorbate and aldarate metabolism
Organism: unclassified Christensenellaceae-Catabacteriaceae (metagenomic species pangenome msp_0553)
3 reactions.
The model file names no subsystems; reactions are grouped by the subsystem or pathway that their identifiers have in BiGG, VMH, KEGG or MetaCyc, so a group may be only a fragment of its pathway.

reaction | equation | compartment | EC | gene rule | PMID
L-Gulono-1,4-lactone lactonohydrolase | H2O + L-Gulonolactone → H+ + Gulonate | cytosol | 3.1.1.17, 3.1.1.25 | - | -
D-Glucuronolactone:NAD+ oxidoreductase | 2 H2O + NAD + Glucurone → NADH + 3 H+ + D-Glucarate | cytosol | 1.2.1.3 | - | -
L-Dehydroascorbate lactonohydrolase | H2O + Dehydroascorbate → H+ + 2,3-Dioxo-L-gulonate | cytosol | 3.1.1.17 | - | -